EMBL GEMs Halomonas subglaciescola ACAM 12: Exchange and demand reactions
Organism: Halomonas subglaciescola ACAM 12
201 reactions.

Boundary reactions, extracellular space, both ways: D-Glucose; H2O; H+; 2-Phosphoglycolate; 3,4-Dihydroxyphenylacetaldehyde; L-Leucine; 3 Hydroxyphenylacetic acid; 3-Methylbutanoic acid; L-alanine-D-glutamate-meso-2,6-diaminoheptanedioate; 4-Hydroxybenzaldehyde; L-Alanine; 4-Hydroxy-L-threonine; Chloride; L-alanine-D-glutamate-meso-2,6-diaminoheptanedioate-D-alanine; L-Arabinose; 4-Aminobutanoate; Acetoacetate; Acetaldehyde; Acetate; Choline; Phosphate; O-Acetyl-L-serine; Adenosine; Ammonium; Adenine; Agmatine; L-Malate; D-Alanyl-D-alanine; L-Asparagine; L-Cysteine; D-Alanine; L-Glutamine; Glycine; L-Serine; L-Threonine; L-Arginine; Cys-Gly; N-Acetyl-D-glucosamine(anhydrous)N-Acetylmuramic acid; D Arabinose; Fe3+; L-Lysine; Ornithine; L-Aspartate; Arsenite; Arsenate; Potassium; L-Proline; Methanol; Butyrate (n-C4:0); Benzaldehyde; Benzoate; Calcium; Catechol; Choline sulfate; N,N'-diacetylchitobiose; Magnesium; Mn2+; Co2+; Zinc; Succinate; Formate; Cold adapted KDO(2)-lipid (A); Oxalate; CO2; Cu2+; Cu+; Cyanate; O2; L-Glutamate; Cytidine; Diacetyl; Deoxyadenosine; Decanoate (n-C10:0); Deoxycytidine; Dodecanoate (n-C12:0); D-Lactate; Dimethyl sulfide; Dimethyl sulfoxide; Dopamine; D-Serine; Deoxyuridine; Phosphoethanolamine KDO(2)-lipid (A); Hexadecanoate (n-C16:0); Hexadecenoate (n-C16:1); Octadecanoate (n-C18:0); Octadecenoate (n-C18:1); Tetradecanoate (n-C14:0); Ethanolamine; Ethanol; H2; Formaldehyde; Fe2+; Enterochelin; Fe-enterobactin; Ferroxamine; Ferroxamine minus Fe(3); Formamide; D-Fructose; Fumarate; Sn-Glycero-3-phosphocholine; Sn-Glycero-3-phosphoethanolamine; Glycerophosphoglycerol; Sn-Glycero-3-phospho-1-inositol; Glycerophosphoserine; D-Galactose; Beta D-Galactose; D-Galactonate; Reduced glutathione; D-Gluconate; D-Glucuronate; Glycerol 3-phosphate; Glycine betaine; Glycerol 2-phosphate; Glycolate; Glycerol; 4-Amino-4-deoxy-L-arabinose modified core oligosaccharide lipid A (G. metallireducens, variant 1); Oxidized glutathione; Hydrogen peroxide; Guanine; Hydrogen sulfide; L-Histidine; L-Homoserine; 4-Hydroxyphenylacetate; Hypoxanthine; Hexanoate (n-C6:0); Taurine; Isobutyrate; L-Isoleucine; Indole; Myo-Inositol; KDO(2)-lipid IV(A); Lactose; L-alanine-L-glutamate; Lipoate; L-Lactate; D-Mannose 6-phosphate; Two linked disacharide pentapeptide murein units (uncrosslinked, middle of chain); Two disacharide linked murein units, pentapeptide crosslinked tetrapeptide (A2pm->D-ala) (middle of chain); Three disacharide linked murein units (pentapeptide crosslinked tetrapeptide (A2pm->D-ala) tetrapeptide corsslinked tetrapeptide (A2pm->D-ala)) (middle of chain); Two disacharide linked murein units, tetrapeptide corsslinked tetrapeptide (A2pm->D-ala) (middle of chain); Three disacharide linked murein units (tetrapeptide crosslinked tetrapeptide (A2pm->D-ala) & tetrapeptide corsslinked tetrapeptide (A2pm->D-ala)) (middle of chain); Two linked disacharide pentapeptide and tetrapeptide murein units (uncrosslinked, middle of chain); Two linked disacharide tetrapeptide murein units (uncrosslinked, middle of chain); Two linked disacharide tetrapeptide and tripeptide murein units (uncrosslinked, middle of chain); Two linked disacharide pentapeptide and tripeptide murein units (uncrosslinked, middle of chain); Melibiose; L-Methionine; Molybdate; Nitrous oxide; Nicotinate.

Boundary reactions, extracellular space, both ways: NMN; Nitrite; Nitrate; Nitric oxide; Uridine; Undecaprenyl diphosphate galactose-rhamnose-mannose-abequose-acetyl; Octanoate (n-C8:0); Phenylacetaldehyde; Phthiocerol dimycocerosate A (Mtb); (R)-Pantothenate; Propionate (n-C3:0); 1-Propanol; L-Prolinylglycine; Putrescine; Pyridoxamine; Pyridoxine; Pyruvate; Quinate; Sulfate; L-Tyrosine; L-Valine; Spermidine; Urea; Salmochelin-S4-Fe-III; Salmochelin-S4; Sulfite; Sulfur; Sucrose; D-tartrate; Tetrathionate; Thiamin; Thymidine; Trimethylamine; Trimethylamine N-oxide; Toluene; Trehalose; Thiosulfate; Tetradecenoate (n-C14:1); Uracil; Xanthine; Xanthosine; L-Xylulose.

Boundary reactions, cytosol, leaves the system: 2-Octaprenyl-6-hydroxyphenol; P-Cresol; 4-Hydroxy-benzyl alcohol; 5'-deoxyribose; Bis-molybdopterin guanine dinucleotide; Heme O; 4-hydroxy-5-methyl-3(2H)-furanone; Lipoate (protein bound); Siroheme.